A KEGG organism pathway
Organism: Pectobacterium carotovorum subsp. carotovorum PCC21 (Prokaryotes > Bacteria > Enterobacteria > Pectobacterium)
Genes are placed on KEGG's reference pathway by orthology. The organism may not use every step.

## Reaction sequence 1
1) Pyruvate => (S)-2-Acetolactate. (S)-2-Acetolactate + CO2 <=> 2 Pyruvate (R00226, EC 2.2.1.6). Catalysed by acetolactate synthase I/II/III large subunit: PCC21_006500, PCC21_036000, PCC21_036220, PCC21_040120; acetolactate synthase I/III small subunit: PCC21_035990, PCC21_036230; acetolactate synthase II small subunit: PCC21_040110.
2) (S)-2-Acetolactate <=> 3-Hydroxy-3-methyl-2-oxobutanoic acid (R05071, EC 1.1.1.86). Catalysed by ketol-acid reductoisomerase: PCC21_040000.
3) 3-Hydroxy-3-methyl-2-oxobutanoic acid <=> (R)-2,3-Dihydroxy-3-methylbutanoate. (R)-2,3-Dihydroxy-3-methylbutanoate + NADP+ <=> 3-Hydroxy-3-methyl-2-oxobutanoic acid + NADPH + H+ (R04440, EC 1.1.1.86). Catalysed by ketol-acid reductoisomerase: PCC21_040000.
Alternative to steps 2-3: (S)-2-Acetolactate => (R)-2,3-Dihydroxy-3-methylbutanoate. (R)-2,3-Dihydroxy-3-methylbutanoate + NADP+ <=> (S)-2-Acetolactate + NADPH + H+ (R04439, EC 1.1.1.86). Catalysed by ketol-acid reductoisomerase: PCC21_040000.
4) (R)-2,3-Dihydroxy-3-methylbutanoate => 3-Methyl-2-oxobutanoic acid. (R)-2,3-Dihydroxy-3-methylbutanoate <=> 3-Methyl-2-oxobutanoic acid + H2O (R04441, EC 4.2.1.9). Catalysed by dihydroxy-acid dehydratase: PCC21_040090.
5) 3-Methyl-2-oxobutanoic acid => L-Valine. L-Valine + 2-Oxoglutarate <=> 3-Methyl-2-oxobutanoic acid + L-Glutamate (R01214, EC 2.6.1.42). Catalysed by branched-chain amino acid aminotransferase: PCC21_027620, PCC21_040100.
6) New starting compound: 2-Oxobutanoate => (S)-2-Aceto-2-hydroxybutanoate. Pyruvate + 2-Oxobutanoate <=> (S)-2-Aceto-2-hydroxybutanoate + CO2 (R08648, EC 2.2.1.6). Catalysed by acetolactate synthase I/II/III large subunit: PCC21_006500, PCC21_036000, PCC21_036220, PCC21_040120; acetolactate synthase I/III small subunit: PCC21_035990, PCC21_036230; acetolactate synthase II small subunit: PCC21_040110.
7) (S)-2-Aceto-2-hydroxybutanoate <=> (R)-3-Hydroxy-3-methyl-2-oxopentanoate (R05069, EC 1.1.1.86). Catalysed by ketol-acid reductoisomerase: PCC21_040000.
8) (R)-3-Hydroxy-3-methyl-2-oxopentanoate <=> (R)-2,3-Dihydroxy-3-methylpentanoate. (R)-2,3-Dihydroxy-3-methylpentanoate + NADP+ <=> (R)-3-Hydroxy-3-methyl-2-oxopentanoate + NADPH + H+ (R05068, EC 1.1.1.86). Catalysed by ketol-acid reductoisomerase: PCC21_040000.
9) (R)-2,3-Dihydroxy-3-methylpentanoate => (S)-3-Methyl-2-oxopentanoic acid. (R)-2,3-Dihydroxy-3-methylpentanoate <=> (S)-3-Methyl-2-oxopentanoic acid + H2O (R05070, EC 4.2.1.9). Catalysed by dihydroxy-acid dehydratase: PCC21_040090.
10) (S)-3-Methyl-2-oxopentanoic acid => L-Isoleucine. L-Isoleucine + 2-Oxoglutarate <=> (S)-3-Methyl-2-oxopentanoic acid + L-Glutamate (R02199, EC 2.6.1.42). Catalysed by branched-chain amino acid aminotransferase: PCC21_027620, PCC21_040100.

## Reaction sequence 2
1) 3-Methyl-2-oxobutanoic acid + Acetyl-CoA => alpha-Isopropylmalate. alpha-Isopropylmalate + CoA <=> Acetyl-CoA + 3-Methyl-2-oxobutanoic acid + H2O (R01213, EC 2.3.3.13). Catalysed by 2-isopropylmalate synthase: PCC21_002530, PCC21_036020.
2) alpha-Isopropylmalate <=> (2R,3S)-3-Isopropylmalate. alpha-Isopropylmalate <=> 2-Isopropylmaleate + H2O (R03968, EC 4.2.1.33). Catalysed by 3-isopropylmalate/(R)-2-methylmalate dehydratase large subunit: PCC21_036040; 3-isopropylmalate/(R)-2-methylmalate dehydratase small subunit: PCC21_036050. Then: (2R,3S)-3-Isopropylmalate <=> 2-Isopropylmaleate + H2O (R04001, EC 4.2.1.33). Catalysed by 3-isopropylmalate/(R)-2-methylmalate dehydratase large subunit: PCC21_036040; 3-isopropylmalate/(R)-2-methylmalate dehydratase small subunit: PCC21_036050.
3) (2R,3S)-3-Isopropylmalate => 4-Methyl-2-oxopentanoate. (2R,3S)-3-Isopropylmalate + NAD+ <=> (2S)-2-Isopropyl-3-oxosuccinate + NADH + H+ (R04426, EC 1.1.1.85). Catalysed by 3-isopropylmalate dehydrogenase: PCC21_036030. Then: 4-Methyl-2-oxopentanoate + CO2 <=> (2S)-2-Isopropyl-3-oxosuccinate (R01652). Non-enzymatic.

## Reaction sequence 3 (genes listed for only part of it)
1) Pyruvate => (R)-2-Methylmalate. Reaction R07399. No gene is listed for this step.
2) (R)-2-Methylmalate => 2-Methylmaleate. (R)-2-Methylmalate <=> 2-Methylmaleate + H2O (R03896, EC 4.2.1.35). Catalysed by 3-isopropylmalate/(R)-2-methylmalate dehydratase large subunit: PCC21_036040; 3-isopropylmalate/(R)-2-methylmalate dehydratase small subunit: PCC21_036050.
3) 2-Methylmaleate => D-erythro-3-Methylmalate. 2-Methylmaleate + H2O <=> D-erythro-3-Methylmalate (R03898, EC 4.2.1.35). Catalysed by 3-isopropylmalate/(R)-2-methylmalate dehydratase large subunit: PCC21_036040; 3-isopropylmalate/(R)-2-methylmalate dehydratase small subunit: PCC21_036050.
4) D-erythro-3-Methylmalate => 2-Oxobutanoate. 2-Oxobutanoate + CO2 + NADH + H+ <=> D-erythro-3-Methylmalate + NAD+ (R00994, EC 1.1.1.85). Catalysed by 3-isopropylmalate dehydrogenase: PCC21_036030.

## Further reactions
L-Threonine => 2-Oxobutanoate. L-Threonine <=> 2-Oxobutanoate + Ammonia (R00996, EC 4.3.1.19). Catalysed by threonine dehydratase: PCC21_014760, PCC21_040080.
3-Methyl-2-oxobutanoic acid <=> L-Valine. L-Valine + Pyruvate <=> 3-Methyl-2-oxobutanoic acid + L-Alanine (R01215, EC 2.6.1.66). Catalysed by valine--pyruvate aminotransferase: PCC21_041380; alanine-synthesizing transaminase: PCC21_028420.
L-Leucine <=> 4-Methyl-2-oxopentanoate. L-Leucine + 2-Oxoglutarate <=> 4-Methyl-2-oxopentanoate + L-Glutamate (R01090, EC 2.6.1.42). Catalysed by branched-chain amino acid aminotransferase: PCC21_027620, PCC21_040100.

This pathway is Valine, leucine and isoleucine biosynthesis - Pectobacterium carotovorum subsp. carotovorum PCC21.
KEGG pathway pcc00290
Class: Metabolism > Amino acid metabolism

## Modules complete in this genome
Valine/isoleucine biosynthesis, pyruvate => valine / 2-oxobutanoate => isoleucine (M00019)
Isoleucine biosynthesis, threonine => 2-oxobutanoate => isoleucine (M00570)
Leucine biosynthesis, 2-oxoisovalerate => 2-oxoisocaproate (M00432)
